Organism: Hordeum vulgare
Source: PlantRegMap
Method: promoter scan with the factor's binding motif, no further support

Genes with the motif in their promoter (181):
MLOC_10042, MLOC_10229, MLOC_10300, MLOC_10456, MLOC_10662, MLOC_11036, MLOC_11268, MLOC_11286, MLOC_11479, MLOC_11751, MLOC_11817, MLOC_11854, MLOC_12311, MLOC_12810, MLOC_12967, MLOC_13836, MLOC_14121, MLOC_14558, MLOC_15455, MLOC_15631, MLOC_16610, MLOC_17820, MLOC_18152, MLOC_18359, MLOC_18589,
MLOC_1864, MLOC_19702, MLOC_21916, MLOC_22816, MLOC_22894, MLOC_23043, MLOC_23044, MLOC_23755, MLOC_251, MLOC_25818, MLOC_26864, MLOC_26887, MLOC_26940, MLOC_27877, MLOC_2917, MLOC_2950, MLOC_30476, MLOC_32384, MLOC_32790, MLOC_34470, MLOC_34538, MLOC_34621, MLOC_35029, MLOC_35847, MLOC_36390,
MLOC_37205, MLOC_37384, MLOC_3806, MLOC_38608, MLOC_38638, MLOC_38876, MLOC_3888, MLOC_39105, MLOC_39569, MLOC_41010, MLOC_4181, MLOC_4273, MLOC_44095, MLOC_44102, MLOC_44169, MLOC_44355, MLOC_44415, MLOC_44822, MLOC_45351, MLOC_45554, MLOC_45727, MLOC_4752, MLOC_4775, MLOC_47903, MLOC_48451,
MLOC_49966, MLOC_4997, MLOC_50030, MLOC_5043, MLOC_50974, MLOC_51098, MLOC_51567, MLOC_51923, MLOC_5217, MLOC_53016, MLOC_53296, MLOC_53584, MLOC_54117, MLOC_54206, MLOC_54975, MLOC_55341, MLOC_55528, MLOC_55657, MLOC_56161, MLOC_56525, MLOC_56571, MLOC_56707, MLOC_57149, MLOC_5735, MLOC_5739,
MLOC_57830, MLOC_58483, MLOC_58799, MLOC_5891, MLOC_58934, MLOC_5944, MLOC_59589, MLOC_59678, MLOC_59997, MLOC_60, MLOC_60018, MLOC_60784, MLOC_61153, MLOC_61297, MLOC_61466, MLOC_61937, MLOC_62464, MLOC_62526, MLOC_63006, MLOC_63287, MLOC_6353, MLOC_63704, MLOC_63793, MLOC_64399, MLOC_6527,
MLOC_65275, MLOC_6556, MLOC_6557, MLOC_6559, MLOC_65731, MLOC_6589, MLOC_66250, MLOC_66349, MLOC_66909, MLOC_66934, MLOC_66935, MLOC_67023, MLOC_67109, MLOC_67269, MLOC_67516, MLOC_67628, MLOC_68345, MLOC_69265, MLOC_69938, MLOC_70508, MLOC_71497, MLOC_71725, MLOC_71779, MLOC_71931, MLOC_7220,
MLOC_72365, MLOC_7266, MLOC_7277, MLOC_73014, MLOC_73428, MLOC_74226, MLOC_74627, MLOC_74636, MLOC_75387, MLOC_76192, MLOC_77422, MLOC_77829, MLOC_78282, MLOC_78591, MLOC_78993, MLOC_79191, MLOC_7972, MLOC_79955, MLOC_80235, MLOC_80268, MLOC_8028, MLOC_81236, MLOC_81813, MLOC_81952, MLOC_8413,
MLOC_8631, MLOC_8686, MLOC_8892, MLOC_8944, MLOC_9130, MLOC_9973

Regulon: MLOC_66924 targets
